Organism: Chondrus crispus
Source: MapMan bin assignment (Mercator4 X4, Ensembl Plants 39)

Genes assigned to this bin (1):
- CHC_T00005732001 (hypothetical protein)

MapMan bin: Protein biosynthesis > cytosolic ribosome > large subunit (LSU) > LSU proteome component > RPL5 component
Identifier: 17.1.1.1.3
Parent bin: Protein biosynthesis > cytosolic ribosome > large subunit (LSU) > LSU proteome component
